# Lipid metabolism > lipid degradation > fatty acid degradation > auxiliary degradation activities

Organism: Chlamydomonas reinhardtii
Source: MapMan bin assignment (PLAZA 5.0)

Lipid metabolism > lipid degradation > fatty acid degradation > auxiliary degradation activities > dienoyl-CoA reductase (1):
CHLRE_17g731850v5

Lipid metabolism > lipid degradation > fatty acid degradation > auxiliary degradation activities > acyl-CoA thioesterase (1):
CHLRE_04g213761v5

Identifier: 5.7.3.5
Parent bin: Lipid metabolism > lipid degradation > fatty acid degradation
Child terms with annotated genes: Lipid metabolism > lipid degradation > fatty acid degradation > auxiliary degradation activities > dienoyl-CoA reductase (1); Lipid metabolism > lipid degradation > fatty acid degradation > auxiliary degradation activities > acyl-CoA thioesterase (1)
